Protoporphyrin-IX biosynthesis in Psychrobacillus insolitus

Class: Porphyrin-containing compound metabolism. Proteins placed by automatic annotation (unreviewed entries).

Sub-pathway: 5-aminolevulinate from L-glutamyl-tRNA(Glu)
Step 1 of 2: glutamyl-tRNA reductase (EC 1.2.1.70). Genes: hemA (C7437_101147, A0A2W7MT95)
  (S)-4-amino-5-oxopentanoate + tRNA(Glu) + NADP(+) = L-glutamyl-tRNA(Glu) + NADPH + H(+) [RHEA:12344]
Step 2 of 2: glutamate-1-semialdehyde 2,1-aminomutase (EC 5.4.3.8). Genes: hemL (C7437_1079, A0A2W7MMB5), hemL (C7437_101152, A0A2W7PFK2)
  (S)-4-amino-5-oxopentanoate = 5-aminolevulinate [RHEA:14265]

Sub-pathway: coproporphyrinogen-III from 5-aminolevulinate
Step 1 of 4: porphobilinogen synthase (EC 4.2.1.24). Genes: C7437_101151 (A0A2W7MJ24)
  2 5-aminolevulinate = porphobilinogen + 2 H2O + H(+) [RHEA:24064]
Step 3 of 4: uroporphyrinogen-III synthase (EC 4.2.1.75). Genes: C7437_101150 (A0A2W7MPH5)
  hydroxymethylbilane = uroporphyrinogen III + H2O [RHEA:18965]
Step 4 of 4: uroporphyrinogen decarboxylase (EC 4.1.1.37). Genes: hemE (C7437_103190, A0A2W7PCT0)
  uroporphyrinogen III + 4 H(+) = coproporphyrinogen III + 4 CO2 [RHEA:19865]
